Organism: Candidatus Erwinia haradaeae. Proteins placed by automatic annotation (unreviewed entries).

Member: ribonucleoside-diphosphate reductase (EC 1.17.4.1). Genes: nrdA (ERCIPSTX3056_146, A0A451DJ48)
  a 2'-deoxyribonucleoside 5'-diphosphate + [thioredoxin]-disulfide + H2O = a ribonucleoside 5'-diphosphate + [thioredoxin]-dithiol [RHEA:23252]
Other members. Genes: nrdB (ERCIPSTX3056_145, A0A451DJ41)

Pathway: DNA replication (genetic information processing) in Candidatus Erwinia haradaeae.
